9755 (GEMsforTrophicLevels): Glycerolipid metabolism
Organism: Physeter macrocephalus
76 reactions and 60 genes.

- glyceraldehyde + H+ + NADPH <=> glycerol + NADP+ in the cytosol. HMR_0453 (EC 1.1.1.1, 1.1.1.2, 1.1.1.21, 1.1.1.72), encoded by AKR1B1 or ADH5 or ENSPCTG00005004113 or ENSPCTG00005004127 or LOC102987348 or ADH7 or LOC102977687 or AKR1A1. PMID 11716357, 6753936, 6815419, 8916913, 9693960.
- glyceraldehyde + H2O + NAD+ => glycerate + 2 H+ + NADH in the cytosol. HMR_0456 (EC 1.2.1.3), encoded by ALDH7A1 or ENSPCTG00005004388 or ALDH3A2 or ALDH2 or ALDH1B1. PMID 12705826, 170276, 6189823, 6285247, 8155713.
- glycerol + NADP+ => glyceraldehyde + H+ + NADPH in the mitochondria. HMR_0458 (EC 1.1.1.1, 1.1.1.2, 1.1.1.21, 1.1.1.72), encoded by AKR1B1 or ADH5 or ENSPCTG00005004113 or ENSPCTG00005004127 or LOC102987348 or ADH7 or LOC102977687 or AKR1A1. PMID 11716357, 6753936, 6815419, 8916913, 9693960.
- glyceraldehyde + H2O + NAD+ => glycerate + 2 H+ + NADH in the mitochondria. HMR_0459 (EC 1.2.1.3), encoded by ALDH7A1 or ENSPCTG00005004388 or ALDH3A2 or ALDH2 or ALDH1B1. PMID 12705826, 170276, 6189823, 6285247, 8155713.
- H2O + PC-LD pool => 2-lysolecithin pool + H+ + fatty acid pool in the endoplasmic reticulum. HMR_0463 (EC 3.1.1.4), encoded by PLA2G12A or PLA2G4A or PLA2G6 or ENSPCTG00005008222 or PLA2G1B or PLA2G10 or ENSPCTG00005014898 or PLA2G4D or PLA2G4E or LOC102977405 or PLA2G5 or LOC102989842 or ENSPCTG00005015709 or ENSPCTG00005016611 or PLA2G3 or PLA2G12B or LOC102988839 or ENSPCTG00005022520. PMID 11275266, 14744027, 7356635.
- lauroyl-CoA + sn-glycerol-3-phosphate => 1-acylglycerol-3P-laur + CoA in the cytosol. HMR_0486 (EC 2.3.1.15), encoded by GPAT3 or GPAT2 or GPAT4 or GPAM. PMID 12573444, 17170135, 17389595.
- sn-glycerol-3-phosphate + tridecanoyl-CoA => 1-acylglycerol-3P-tridec + CoA in the cytosol. HMR_0487 (EC 2.3.1.15), encoded by GPAT3 or GPAT2 or GPAT4 or GPAM. PMID 12573444, 17170135, 17389595.
- myristoyl-CoA + sn-glycerol-3-phosphate => 1-acylglycerol-3P-myrist + CoA in the cytosol. HMR_0488 (EC 2.3.1.15), encoded by GPAT3 or GPAT2 or GPAT4 or GPAM. PMID 12573444, 17170135, 17389595.
- (9E)-tetradecenoyl-CoA + sn-glycerol-3-phosphate => 1-acylglycerol-3P-9-tetrade + CoA in the cytosol. HMR_0489 (EC 2.3.1.15), encoded by GPAT3 or GPAT2 or GPAT4 or GPAM. PMID 12573444, 17170135, 17389595.
- (7Z)-tetradecenoyl-CoA + sn-glycerol-3-phosphate => 1-acylglycerol-3P-7-tetrade + CoA in the cytosol. HMR_0490 (EC 2.3.1.15), encoded by GPAT3 or GPAT2 or GPAT4 or GPAM. PMID 12573444, 17170135, 17389595.
- 5-tetradecenoyl-CoA + sn-glycerol-3-phosphate => 1-acylglycerol-3P-5-tetrade + CoA in the cytosol. HMR_0491 (EC 2.3.1.15), encoded by GPAT3 or GPAT2 or GPAT4 or GPAM. PMID 12573444, 17170135, 17389595.
- pentadecanoyl-CoA + sn-glycerol-3-phosphate => 1-acylglycerol-3P-pentade + CoA in the cytosol. HMR_0492 (EC 2.3.1.15), encoded by GPAT3 or GPAT2 or GPAT4 or GPAM. PMID 12573444, 17170135, 17389595.
- palmitoyl-CoA + sn-glycerol-3-phosphate => 1-acylglycerol-3P-palm + CoA in the cytosol. HMR_0493 (EC 2.3.1.15), encoded by GPAT3 or GPAT2 or GPAT4 or GPAM. PMID 12573444, 17170135, 17389595.
- palmitoleoyl-CoA + sn-glycerol-3-phosphate => 1-acylglycerol-3P-palmn + CoA in the cytosol. HMR_0494 (EC 2.3.1.15), encoded by GPAT3 or GPAT2 or GPAT4 or GPAM. PMID 12573444, 17170135, 17389595.
- 7-hexadecenoyl-CoA + sn-glycerol-3-phosphate => 1-acylglycerol-3P-7-hexade + CoA in the cytosol. HMR_0495 (EC 2.3.1.15), encoded by GPAT3 or GPAT2 or GPAT4 or GPAM. PMID 12573444, 17170135, 17389595.
- heptadecanoyl-CoA + sn-glycerol-3-phosphate => 1-acylglycerol-3P-heptade + CoA in the cytosol. HMR_0496 (EC 2.3.1.15), encoded by GPAT3 or GPAT2 or GPAT4 or GPAM. PMID 12573444, 17170135, 17389595.
- (10Z)-heptadecenoyl-CoA + sn-glycerol-3-phosphate => 1-acylglycerol-3P-10-heptade + CoA in the cytosol. HMR_0497 (EC 2.3.1.15), encoded by GPAT3 or GPAT2 or GPAT4 or GPAM. PMID 12573444, 17170135, 17389595.
- 9-heptadecenoyl-CoA + sn-glycerol-3-phosphate => 1-acylglycerol-3P-9-heptade + CoA in the cytosol. HMR_0498 (EC 2.3.1.15), encoded by GPAT3 or GPAT2 or GPAT4 or GPAM. PMID 12573444, 17170135, 17389595.
- sn-glycerol-3-phosphate + stearoyl-CoA => 1-acylglycerol-3P-stea + CoA in the cytosol. HMR_0499 (EC 2.3.1.15), encoded by GPAT3 or GPAT2 or GPAT4 or GPAM. PMID 12573444, 17170135, 17389595.
- (13Z)-octadecenoyl-CoA + sn-glycerol-3-phosphate => 1-acylglycerol-3P-13-octade + CoA in the cytosol. HMR_0500 (EC 2.3.1.15), encoded by GPAT3 or GPAT2 or GPAT4 or GPAM. PMID 12573444, 17170135, 17389595.
- cis-vaccenoyl-CoA + sn-glycerol-3-phosphate => 1-acylglycerol-3P-cis-vac + CoA in the cytosol. HMR_0501 (EC 2.3.1.15), encoded by GPAT3 or GPAT2 or GPAT4 or GPAM. PMID 12573444, 17170135, 17389595.
- oleoyl-CoA + sn-glycerol-3-phosphate => 1-acylglycerol-3P-ol + CoA in the cytosol. HMR_0502 (EC 2.3.1.15), encoded by GPAT3 or GPAT2 or GPAT4 or GPAM. PMID 12573444, 17170135, 17389595.
- (9E)-octadecenoyl-CoA + sn-glycerol-3-phosphate => 1-acylglycerol-3P-9-octade + CoA in the cytosol. HMR_0503 (EC 2.3.1.15), encoded by GPAT3 or GPAT2 or GPAT4 or GPAM. PMID 12573444, 17170135, 17389595.
- (7Z)-octadecenoyl-CoA + sn-glycerol-3-phosphate => 1-acylglycerol-3P-7-octade + CoA in the cytosol. HMR_0504 (EC 2.3.1.15), encoded by GPAT3 or GPAT2 or GPAT4 or GPAM. PMID 12573444, 17170135, 17389595.
- (6Z,9Z)-octadecadienoyl-CoA + sn-glycerol-3-phosphate => 1-acylglycerol-3P-6,9-octa + CoA in the cytosol. HMR_0505 (EC 2.3.1.15), encoded by GPAT3 or GPAT2 or GPAT4 or GPAM. PMID 12573444, 17170135, 17389595.
- nonadecanoyl-CoA + sn-glycerol-3-phosphate => 1-acylglycerol-3P-nanode + CoA in the cytosol. HMR_0506 (EC 2.3.1.15), encoded by GPAT3 or GPAT2 or GPAT4 or GPAM.
- eicosanoyl-CoA + sn-glycerol-3-phosphate => 1-acylglycerol-3P-eico + CoA in the cytosol. HMR_0507 (EC 2.3.1.15), encoded by GPAT3 or GPAT2 or GPAT4 or GPAM. PMID 12573444, 17170135, 17389595.
- (13Z)-eicosenoyl-CoA + sn-glycerol-3-phosphate => 1-acylglycerol-3P-13-eicose + CoA in the cytosol. HMR_0508 (EC 2.3.1.15), encoded by GPAT3 or GPAT2 or GPAT4 or GPAM. PMID 12573444, 17170135, 17389595.
- (11Z)-eicosenoyl-CoA + sn-glycerol-3-phosphate => 1-acylglycerol-3P-11-eico + CoA in the cytosol. HMR_0509 (EC 2.3.1.15), encoded by GPAT3 or GPAT2 or GPAT4 or GPAM. PMID 12573444, 17170135, 17389595.
- 9-eicosenoyl-CoA + sn-glycerol-3-phosphate => 1-acylglycerol-3P-9-eicose + CoA in the cytosol. HMR_0510 (EC 2.3.1.15), encoded by GPAT3 or GPAT2 or GPAT4 or GPAM. PMID 12573444, 17170135, 17389595.
- (8Z,11Z)-eicosadienoyl-CoA + sn-glycerol-3-phosphate => 1-acylglycerol-3P-8,11-eico + CoA in the cytosol. HMR_0511 (EC 2.3.1.15), encoded by GPAT3 or GPAT2 or GPAT4 or GPAM. PMID 12573444, 17170135, 17389595.
- (5Z,8Z,11Z)-eicosatrienoyl-CoA + sn-glycerol-3-phosphate => 1-acylglycerol-3P-5,8,11-eico + CoA in the cytosol. HMR_0512 (EC 2.3.1.15), encoded by GPAT3 or GPAT2 or GPAT4 or GPAM. PMID 12573444, 17170135, 17389595.
- heneicosanoyl-CoA + sn-glycerol-3-phosphate => 1-acylglycerol-3P-heneico + CoA in the cytosol. HMR_0513 (EC 2.3.1.15), encoded by GPAT3 or GPAT2 or GPAT4 or GPAM.
- docosanoyl-CoA + sn-glycerol-3-phosphate => 1-acylglycerol-3P-docosa + CoA in the cytosol. HMR_0514 (EC 2.3.1.15), encoded by GPAT3 or GPAT2 or GPAT4 or GPAM. PMID 12573444, 17170135, 17389595.
- (13Z)-docosenoyl-CoA + sn-glycerol-3-phosphate => 1-acylglycerol-3P-13-docose + CoA in the cytosol. HMR_0515 (EC 2.3.1.15), encoded by GPAT3 or GPAT2 or GPAT4 or GPAM. PMID 12573444, 17170135, 17389595.
- (11Z)-docosenoyl-CoA + sn-glycerol-3-phosphate => 1-acylglycerol-3P-11-docose + CoA in the cytosol. HMR_0516 (EC 2.3.1.15), encoded by GPAT3 or GPAT2 or GPAT4 or GPAM. PMID 12573444, 17170135, 17389595.
- sn-glycerol-3-phosphate + tricosanoyl-CoA => 1-acylglycerol-3P-trico + CoA in the cytosol. HMR_0517 (EC 2.3.1.15), encoded by GPAT3 or GPAT2 or GPAT4 or GPAM. PMID 12573444, 17170135, 17389595.
- sn-glycerol-3-phosphate + tetracosanoyl-CoA => 1-acylglycerol-3P-tetraco + CoA in the cytosol. HMR_0518 (EC 2.3.1.15), encoded by GPAT3 or GPAT2 or GPAT4 or GPAM. PMID 12573444, 17170135, 17389595.
- (15Z)-tetracosenoyl-CoA + sn-glycerol-3-phosphate => 1-acylglycerol-3P-15-tetra + CoA in the cytosol. HMR_0519 (EC 2.3.1.15), encoded by GPAT3 or GPAT2 or GPAT4 or GPAM. PMID 12573444, 17170135, 17389595.
- hexacosanoyl-CoA + sn-glycerol-3-phosphate => 1-acylglycerol-3P-hexacosa + CoA in the cytosol. HMR_0520 (EC 2.3.1.15), encoded by GPAT3 or GPAT2 or GPAT4 or GPAM. PMID 12573444, 17170135, 17389595.
- hexacosenoyl-CoA + sn-glycerol-3-phosphate => 1-acylglycerol-3P-hexecose + CoA in the cytosol. HMR_0521 (EC 2.3.1.15), encoded by GPAT3 or GPAT2 or GPAT4 or GPAM. PMID 12573444, 17170135, 17389595.
- linolenoyl-CoA + sn-glycerol-3-phosphate => 1-acylglycerol-3P-linolen + CoA in the cytosol. HMR_0522 (EC 2.3.1.15), encoded by GPAT3 or GPAT2 or GPAT4 or GPAM. PMID 12573444, 17170135, 17389595.
- (6Z,9Z,12Z,15Z)-octadecatetraenoyl-CoA + sn-glycerol-3-phosphate => 1-acylglycerol-3P-6,9,12,15-octa + CoA in the cytosol. HMR_0523 (EC 2.3.1.15), encoded by GPAT3 or GPAT2 or GPAT4 or GPAM. PMID 12573444, 17170135, 17389595.
- (8Z,11Z,14Z,17Z)-eicosatetraenoyl-CoA + sn-glycerol-3-phosphate => 1-acylglycerol-3P-8,11,14,17-eico + CoA in the cytosol. HMR_0524 (EC 2.3.1.15), encoded by GPAT3 or GPAT2 or GPAT4 or GPAM. PMID 12573444, 17170135, 17389595.
- (5Z,8Z,11Z,14Z,17Z)-eicosapentaenoyl-CoA + sn-glycerol-3-phosphate => 1-acylglycerol-3P-5,8,11,14,17-eico + CoA in the cytosol. HMR_0525 (EC 2.3.1.15), encoded by GPAT3 or GPAT2 or GPAT4 or GPAM. PMID 12573444, 17170135, 17389595.
- (7Z,10Z,13Z,16Z,19Z)-docosapentaenoyl-CoA + sn-glycerol-3-phosphate => 1-acylglycerol-3P-7,10,13,16,19-docosa + CoA in the cytosol. HMR_0526 (EC 2.3.1.15), encoded by GPAT3 or GPAT2 or GPAT4 or GPAM. PMID 12573444, 17170135, 17389595.
- (9Z,12Z,15Z,18Z,21Z)-tetracosapentaenoyl-CoA + sn-glycerol-3-phosphate => 1-acylglycerol-3P-9,12,15,18,21-tetra + CoA in the cytosol. HMR_0527 (EC 2.3.1.15), encoded by GPAT3 or GPAT2 or GPAT4 or GPAM. PMID 12573444, 17170135, 17389595.
- (6Z,9Z,12Z,15Z,18Z,21Z)-tetracosahexaenoyl-CoA + sn-glycerol-3-phosphate => 1-acylglycerol-3P-6,9,12,15,18,21-tetra + CoA in the cytosol. HMR_0528 (EC 2.3.1.15), encoded by GPAT3 or GPAT2 or GPAT4 or GPAM. PMID 12573444, 17170135, 17389595.
- (4Z,7Z,10Z,13Z,16Z,19Z)-docosahexaenoyl-CoA + sn-glycerol-3-phosphate => 1-acylglycerol-3P-4,7,10,13,16,19-doco + CoA in the cytosol. HMR_0529 (EC 2.3.1.15), encoded by GPAT3 or GPAT2 or GPAT4 or GPAM. PMID 12573444, 17170135, 17389595.
- (11Z,14Z,17Z)-eicosatrienoyl-CoA + sn-glycerol-3-phosphate => 1-acylglycerol-3P-11,14,17-eico + CoA in the cytosol. HMR_0530 (EC 2.3.1.15), encoded by GPAT3 or GPAT2 or GPAT4 or GPAM. PMID 12573444, 17170135, 17389595.
- 13,16,19-docosatrienoyl-CoA + sn-glycerol-3-phosphate => 1-acylglycerol-3P-13,16,19-doco + CoA in the cytosol. HMR_0531 (EC 2.3.1.15), encoded by GPAT3 or GPAT2 or GPAT4 or GPAM. PMID 12573444, 17170135, 17389595.
- 10,13,16,19-docosatetraenoyl-CoA + sn-glycerol-3-phosphate => 1-acylglycerol-3P-10,13,16,19-doco + CoA in the cytosol. HMR_0532 (EC 2.3.1.15), encoded by GPAT3 or GPAT2 or GPAT4 or GPAM. PMID 12573444, 17170135, 17389595.
- 12,15,18,21-tetracosatetraenoyl-CoA + sn-glycerol-3-phosphate => 1-acylglycerol-3P-12,15,18,21-tetra + CoA in the cytosol. HMR_0533 (EC 2.3.1.15), encoded by GPAT3 or GPAT2 or GPAT4 or GPAM. PMID 12573444, 17170135, 17389595.
- linoleoyl-CoA + sn-glycerol-3-phosphate => 1-acylglycerol-3P-lin + CoA in the cytosol. HMR_0534 (EC 2.3.1.15), encoded by GPAT3 or GPAT2 or GPAT4 or GPAM. PMID 12573444, 17170135, 17389595.
- gamma-linolenoyl-CoA + sn-glycerol-3-phosphate => 1-acylglycerol-3P-gamma-lin + CoA in the cytosol. HMR_0535 (EC 2.3.1.15), encoded by GPAT3 or GPAT2 or GPAT4 or GPAM. PMID 12573444, 17170135, 17389595.
- dihomo-gamma-linolenoyl-CoA + sn-glycerol-3-phosphate => 1-acylglycerol-3P-dihomo-gamma + CoA in the cytosol. HMR_0536 (EC 2.3.1.15), encoded by GPAT3 or GPAT2 or GPAT4 or GPAM. PMID 12573444, 17170135, 17389595.
- arachidonyl-CoA + sn-glycerol-3-phosphate => 1-acylglycerol-3P-arach + CoA in the cytosol. HMR_0537 (EC 2.3.1.15), encoded by GPAT3 or GPAT2 or GPAT4 or GPAM. PMID 12573444, 17170135, 17389595.
- (7Z,10Z,13Z,16Z)-docosatetraenoyl-CoA + sn-glycerol-3-phosphate => 1-acylglycerol-3P-7,10,13,16-docosa + CoA in the cytosol. HMR_0538 (EC 2.3.1.15), encoded by GPAT3 or GPAT2 or GPAT4 or GPAM. PMID 12573444, 17170135, 17389595.
- (9Z,12Z,15Z,18Z)-tetracosatetraenoyl-CoA + sn-glycerol-3-phosphate => 1-acylglycerol-3P-9,12,15,18-tetraco + CoA in the cytosol. HMR_0539 (EC 2.3.1.15), encoded by GPAT3 or GPAT2 or GPAT4 or GPAM. PMID 12573444, 17170135, 17389595.
- (6Z,9Z,12Z,15Z,18Z)-tetracosapentaenoyl-CoA + sn-glycerol-3-phosphate => 1-acylglycerol-3P-6,9,12,15,18-tetraco + CoA in the cytosol. HMR_0540 (EC 2.3.1.15), encoded by GPAT3 or GPAT2 or GPAT4 or GPAM. PMID 12573444, 17170135, 17389595.
- (4Z,7Z,10Z,13Z,16Z)-docosapentaenoyl-CoA + sn-glycerol-3-phosphate => 1-acylglycerol-3P-4,7,10,13,16-docosa + CoA in the cytosol. HMR_0541 (EC 2.3.1.15), encoded by GPAT3 or GPAT2 or GPAT4 or GPAM. PMID 12573444, 17170135, 17389595.
- (11Z,14Z)-eicosadienoyl-CoA + sn-glycerol-3-phosphate => 1-acylglycerol-3P-11,14-eicosa + CoA in the cytosol. HMR_0542 (EC 2.3.1.15), encoded by GPAT3 or GPAT2 or GPAT4 or GPAM. PMID 12573444, 17170135, 17389595.
- (13Z,16Z)-docosadienoyl-CoA + sn-glycerol-3-phosphate => 1-acylglycerol-3P-13,16-docosa + CoA in the cytosol. HMR_0543 (EC 2.3.1.15), encoded by GPAT3 or GPAT2 or GPAT4 or GPAM. PMID 12573444, 17170135, 17389595.
- 10,13,16-docosatrienoyl-CoA + sn-glycerol-3-phosphate => 1-acylglycerol-3P-10,13,16-docosa + CoA in the cytosol. HMR_0544 (EC 2.3.1.15), encoded by GPAT3 or GPAT2 or GPAT4 or GPAM. PMID 12573444, 17170135, 17389595.
- 1-acylglycerol-LD-TG1 pool + ATP => ADP + H+ + 1-acylglycerol-3P pool in the cytosol. HMR_0673 (EC 2.7.1.94), encoded by AGK.
- 1-acylglycerol-3P pool + acyl-CoA pool => CoA + phosphatidate-LD-TAG pool in the cytosol. HMR_0588 (EC 2.3.1.51), encoded by AGPAT1 or LCLAT1 or AGPAT2 or MBOAT2 or AGPAT5 or AGPAT3 or LOC102978078 or MBOAT1 or ABHD5. PMID 16620771.
- H2O + phosphatidate-LD-TAG pool => 1,2-diacylglycerol-LD-TAG pool + Pi in the cytosol. HMR_0596 (EC 3.1.3.4), encoded by PLPPR4 or PLPPR2 or PLPP1 or LPIN2 or PLPP5 or ENSPCTG00005017523 or LPIN3 or PLPP2 or LOC102991729 or PLPP4. PMID 15258914, 8403799.
- 1-acylglycerol-LD-PC pool + ATP => ADP + H+ + 1-acylglycerol-3P pool in the cytosol. HMR_0674 (EC 2.7.1.94), encoded by AGK.
- 1-acylglycerol-LD-PE pool + ATP => ADP + H+ + 1-acylglycerol-3P pool in the cytosol. HMR_0675 (EC 2.7.1.94), encoded by AGK.
- 1-acylglycerol-LD-PS pool + ATP => ADP + H+ + 1-acylglycerol-3P pool in the cytosol. HMR_0676 (EC 2.7.1.94), encoded by AGK.
- 1-acylglycerol-LD-PI pool + ATP => ADP + H+ + 1-acylglycerol-3P pool in the cytosol. HMR_0677 (EC 2.7.1.94), encoded by AGK.
- 1-acylglycerol-LD-SM pool + ATP => ADP + H+ + 1-acylglycerol-3P pool in the cytosol. Acylglycerol Kinase (EC 2.7.1.94), encoded by AGK.
- ethanolamine-phosphate + H2O => acetaldehyde + H+ + NH3 + Pi in the cytosol. HMR_4296 (EC 4.2.3.2), encoded by ETNPPL. PMID 5498429.
- DHAP + H2O <=> glycerone + Pi in the extracellular. HMR_4390 (EC 3.1.3.1), encoded by ALPI or ALPL. PMID 1730777, 3042787.
- H2O + PC-LD pool => 2-lysolecithin pool + H+ + fatty acid pool in the lysosome. HMR_5254 (EC 3.1.1.4), encoded by PLA2G12A or PLA2G4A or PLA2G6 or ENSPCTG00005008222 or PLA2G1B or PLA2G10 or ENSPCTG00005014898 or PLA2G4D or PLA2G4E or LOC102977405 or PLA2G5 or LOC102989842 or ENSPCTG00005015709 or ENSPCTG00005016611 or PLA2G3 or PLA2G12B or LOC102988839 or ENSPCTG00005022520. PMID 11275266, 14744027, 7356635.
- 1-alkyl-2-acylglycerol + CDP-ethanolamine => 1-alkyl-2-acylglycerophosphoethanolamine + CMP + H+ in the cytosol. HMR_7599 (EC 2.7.8.1), encoded by CEPT1 or SELENOI.

Genes: AKR1B1, ADH5, ENSPCTG00005004113, ENSPCTG00005004127, LOC102987348, ADH7, LOC102977687, AKR1A1, ALDH7A1, ENSPCTG00005004388, ALDH3A2, ALDH2, ALDH1B1, PLA2G12A, PLA2G4A, PLA2G6, ENSPCTG00005008222, PLA2G1B, PLA2G10, ENSPCTG00005014898, PLA2G4D, PLA2G4E, LOC102977405, PLA2G5, LOC102989842, ENSPCTG00005015709, ENSPCTG00005016611, PLA2G3, PLA2G12B, LOC102988839, ENSPCTG00005022520, GPAT3, GPAT2, GPAT4, GPAM, AGPAT1, LCLAT1, AGPAT2, MBOAT2, AGPAT5, AGPAT3, LOC102978078, MBOAT1, ABHD5, PLPPR4, PLPPR2, PLPP1, LPIN2, PLPP5, ENSPCTG00005017523, LPIN3, PLPP2, LOC102991729, PLPP4, AGK, ETNPPL, ALPI, ALPL, CEPT1, SELENOI